Pathway: Lysine degradation - Deinococcus aquaticus
KEGG pathway daqu00310
Organism: Deinococcus aquaticus (Prokaryotes > Bacteria > Deinococcota > Deinococcus)
Derived from the reference map by orthology, which does not show that the pathway is active here.
Class: Metabolism > Amino acid metabolism

Reactions
- 5-Oxopentanoate <=> Glutarate. 5-Oxopentanoate + NAD+ + H2O <=> Glutarate + NADH + H+ (R02401, EC 1.2.1.20). Catalysed by succinate-semialdehyde dehydrogenase / glutarate-semialdehyde dehydrogenase: M8445_16435.
- (S)-2-Hydroxyglutarate => 2-Oxoglutarate. (S)-2-Hydroxyglutarate + Quinone <=> 2-Oxoglutarate + Hydroquinone (R12217, EC 1.1.5.13). Catalysed by (S)-2-hydroxyglutarate dehydrogenase: lhgO (M8445_15085).
- Glutaryl-CoA => Crotonoyl-CoA. Glutaryl-CoA + Electron-transferring flavoprotein <=> Crotonoyl-CoA + Reduced electron-transferring flavoprotein + CO2 (R02488, EC 1.3.8.6). Catalysed by glutaryl-CoA dehydrogenase: M8445_14055, M8445_16480.
- Acetoacetyl-CoA => Acetyl-CoA. 2 Acetyl-CoA <=> CoA + Acetoacetyl-CoA (R00238, EC 2.3.1.9). Catalysed by acetyl-CoA C-acetyltransferase: M8445_08650, M8445_10995, M8445_11330.
- [Dihydrolipoyllysine-residue succinyltransferase] S-glutaryldihydrolipoyllysine => Glutaryl-CoA. Glutaryl-CoA + Enzyme N6-(dihydrolipoyl)lysine <=> CoA + [Dihydrolipoyllysine-residue succinyltransferase] S-glutaryldihydrolipoyllysine (R02571, EC 2.3.1.61). Catalysed by 2-oxoglutarate dehydrogenase E2 component (dihydrolipoamide succinyltransferase): odhB (M8445_07080).
- Enzyme N6-(dihydrolipoyl)lysine => Enzyme N6-(lipoyl)lysine. Enzyme N6-(dihydrolipoyl)lysine + NAD+ <=> Enzyme N6-(lipoyl)lysine + NADH + H+ (R07618, EC 1.8.1.4). Catalysed by dihydrolipoyl dehydrogenase: lpdA (M8445_03325), lpdA (M8445_06000).
- L-Lysine <=> (3S)-3,6-Diaminohexanoate (R00461, EC 5.4.3.2). Catalysed by lysine 2,3-aminomutase: M8445_09450.
- 4-Trimethylammoniobutanal => 4-Trimethylammoniobutanoate. 4-Trimethylammoniobutanal + NAD+ + H2O <=> 4-Trimethylammoniobutanoate + NADH + H+ (R03283, EC 1.2.1.3). Catalysed by aldehyde dehydrogenase (NAD+): M8445_07205.
